Glycerophospholipid metabolism in unclassified Prevotella (metagenomic species pangenome msp_0339)
Subsystem of Gut microbiome atlas model msp_0339, a genome-scale metabolic model of unclassified Prevotella (metagenomic species pangenome msp_0339). It holds 16 reactions.
The model file names no subsystems; reactions are grouped by the subsystem or pathway that their identifiers have in BiGG, VMH, KEGG or MetaCyc, so a group may be only a fragment of its pathway.

1. Acetylcholine aectylhydrolase, EC 3.1.1.7
   H2O + Acetylcholine -> Acetate + H+ + Choline  (cytosol)

2. sn-Glycero-3-phosphocholine glycerophosphohydrolase, EC 3.1.4.2, 3.1.4.46
   H2O + Glycerophosphocholine -> Glycerol-3-phosphate + Choline  (cytosol)

3. sn-Glycerol-3-phosphate:(acceptor) 2-oxidoreductase, EC 1.1.99.5
   FAD + Glycerol-3-phosphate <-> Glycerone-phosphate + FADH2  (cytosol)

4. sn-Glycerol-3-phosphate:NAD+ 2-oxidoreductase, EC 1.1.1.8, 1.1.1.94, 1.1.1.261
   NADH + H+ + Glycerone-phosphate -> NAD + Glycerol-3-phosphate  (cytosol)

5. CTP:sn-glycerol-3-phosphate cytidylyltransferase, EC 2.7.7.39
   CTP + Glycerol-3-phosphate <-> PPi + CDPglycerol  (cytosol)

6. CDPdiacylglycerol:sn-glycerol-3-phosphate 3-phosphatidyltransferase, EC 2.7.8.5
   Glycerol-3-phosphate + CDP-diacylglycerol -> CMP + Phosphatidylglycerophosphate  (cytosol)

7. Phosphatidylglycerophosphate phosphohydrolase, EC 3.1.3.27
   H2O + Phosphatidylglycerophosphate -> Phosphate + H+ + Phosphatidylglycerol  (cytosol)

8. rxn06081, EC 2.7.8.-
   CDP-diacylglycerol + Phosphatidylglycerol -> CMP + Cardiolipin  (cytosol)

9. cardiolipin synthase, EC 2.7.8.-
   2 Phosphatidylglycerol <-> Glycerol + Cardiolipin  (cytosol)

10. sn-Glycero-3-phosphoethanolamine glycerophosphohydrolase, EC 3.1.4.2, 3.1.4.46
   H2O + Glycerophosphoethanolamine -> Glycerol-3-phosphate + Aminoethanol  (cytosol)

11. CTP:choline-phosphate cytidylyltransferase, EC 2.7.7.15
   CTP + Phosphocholine <-> PPi + CDPcholine  (cytosol)

12. CTP:phosphatidate cytidyltransferase, EC 2.7.7.41
   CTP + 1,2-diacyl-sn-glycerol 3-phosphate <-> PPi + CDP-diacylglycerol  (cytosol)

13. Phsophatidyl-L-serine carboxy-lyase, EC 4.1.1.65
   H+ + ps_BS -> CO2 + Phosphatidylethanolamine  (cytosol)

14. S-Adenosyl-L-methionine:phosphatidylethanolamine N-methyltransferase, EC 2.1.1.17
   S-Adenosyl-L-methionine + Phosphatidylethanolamine -> S-Adenosyl-homocysteine + H+ + Phosphatidyl-N-methylethanolamine  (cytosol)

15. S-Adenosyl-L-methionine:phosphatidyl-N-methylethanolamine, EC 2.1.1.71
   S-Adenosyl-homocysteine + H+ + Lecithin -> S-Adenosyl-L-methionine + Phosphatidyl-N-dimethylethanolamine  (cytosol)

16. S-Adenosyl-L-methionine:phosphatidyl-N-methylethanolamine, EC 2.1.1.71
   S-Adenosyl-L-methionine + Phosphatidyl-N-methylethanolamine <-> S-Adenosyl-homocysteine + Phosphatidyl-N-dimethylethanolamine  (cytosol)